A KEGG organism pathway
Organism: Nonlabens marinus (Prokaryotes > Bacteria > Bacteroidota > Nonlabens)
Derived from the reference map by orthology, which does not show that the pathway is active here.
Only part of this genome's gene assignments is listed here.

[Reactions]
1,2-Diacyl-sn-glycerol => Phosphatidate. ATP + 1,2-Diacyl-sn-glycerol <=> ADP + Phosphatidate (R02240, EC 2.7.1.107). Catalysed by diacylglycerol kinase (ATP): NMS_2699.
D-Glyceraldehyde <=> D-Glycerate. D-Glyceraldehyde + NAD+ + H2O <=> D-Glycerate + NADH + H+ (R01752, EC 1.2.1.3). Catalysed by aldehyde dehydrogenase (NAD+): NMS_2446.
Glycerol <=> D-Glyceraldehyde. Glycerol + NADP+ <=> D-Glyceraldehyde + NADPH + H+ (R01041, EC 1.1.1.2). Catalysed by alcohol dehydrogenase (NADP+): NMS_1602; alcohol dehydrogenase (NADP+): NMS_1966, NMS_2353.

Name of this pathway: Glycerolipid metabolism - Nonlabens marinus
KEGG pathway nmf00561
Class: Metabolism > Lipid metabolism
